PpGpp biosynthesis in Oceanobacillus profundus

Class: Purine metabolism. Proteins placed by automatic annotation (unreviewed entries).

Sub-pathway: ppGpp from GTP
Step 1 of 2: GTP diphosphokinase (EC 2.7.6.5). Genes: D1B32_08440 (A0A417YJF5)
  GTP + ATP = guanosine 3'-diphosphate 5'-triphosphate + AMP [RHEA:22088]

Not placed at a step:
Other members. Genes: D1B32_10670 (A0A417YH58), D1B32_04600 (A0A417YLW3)
